L-glutamate degradation IV in Chlorella ohadii
Subsystem of Chlorella Ohadii GEM (fayazsoleymani/c_ohadii_GEM), a genome-scale metabolic model of Chlorella ohadii. It holds 4 reactions and 4 genes.
The model file names no subsystems; reactions are grouped by the subsystem or pathway that their identifiers have in BiGG, VMH, KEGG or MetaCyc, so a group may be only a fragment of its pathway.

1. succinate semialdehyde dehydrogenase;succinate semialdehyde dehydrogenase (NAD+);succinate-semialdehyde dehydrogenase (NAD+), EC 1.2.1.24
   succinate semialdehyde [chloroplast] + H2O [chloroplast] + NAD+ [chloroplast] + 1.47843e-05 prot_KAI7838657.1 [0] -> 2 H+ [chloroplast] + NADH [chloroplast] + succinate [chloroplast]
   Genes: KAI7841059.1

2. glutamate decarboxylase;glutamate decarboxylase B;glutamate decarboxylase A, EC 4.1.1.15
   H+ [cytoplasm] + L-glutamate [cytoplasm] -> pmet_GLUTDECARBOX-RXN [0]
   Genes: KAI7839398.1 or KAI7843098.1

3. succinate semialdehyde reductase (NADPH)
   succinate semialdehyde [chloroplast] + H+ [chloroplast] + NADPH [chloroplast] + 1.43507e-05 prot_KAI7846072.1 [0] -> NADP+ [chloroplast] + 4-hydroxybutanoate [chloroplast]
   Genes: KAI7841059.1

4. 4-aminobutyrate transaminase;gamma-aminobutyrate transaminase;4-aminobutyrate aminotransferase, EC 2.6.1.19
   2-oxoglutarate [mitochondrion] + GABA [mitochondrion] + 7.63583e-05 prot_KAI7844818.1 [0] -> L-glutamate [mitochondrion] + succinate semialdehyde [mitochondrion]
   Genes: KAI7841462.1 Closed in the default model.